A KEGG organism pathway
Organism: Streptomyces lavendulae subsp. lavendulae (Prokaryotes > Bacteria > Actinomycetota > Streptomyces)
The steps and any description are KEGG's general ones. This genome's genes are matched to them by orthology.

Reactions:
  D-Glyceraldehyde <=> D-Glycerate. D-Glyceraldehyde + NAD+ + H2O <=> D-Glycerate + NADH + H+ (R01752, EC 1.2.1.3). Catalysed by aldehyde dehydrogenase (NAD+): aldA (SLAV_15000), yfmT (SLAV_20955), geoB (SLAV_25615), ald2 (SLAV_28940), puuC (SLAV_30305).
  D-Glycerate => 2-Phospho-D-glycerate. D-Glycerate + ATP <=> 2-Phospho-D-glycerate + ADP (R08572, EC 2.7.1.165). Catalysed by glycerate 2-kinase: garK (SLAV_08080).
  Glycerol <=> D-Glyceraldehyde. Glycerol + NADP+ <=> D-Glyceraldehyde + NADPH + H+ (R01041, EC 1.1.1.2). Catalysed by alcohol dehydrogenase (NADP+): adhC2 (SLAV_14845).

Name of this pathway: Glycerolipid metabolism - Streptomyces lavendulae subsp. lavendulae
KEGG pathway slx00561
Class: Metabolism > Lipid metabolism
